A KEGG organism pathway
Organism: Dipodomys merriami (Merriam's kangaroo rat) (Eukaryotes > Animals > Mammals > Rodents)
The steps and any description are KEGG's general ones. This genome's genes are matched to them by orthology.
Only part of this genome's gene assignments is listed here.

Genes
Atp4a (138811080): H+/K+-exchanging ATPase subunit alpha [K01542; EC 7.2.2.19]
138817646: potassium-transporting ATPase subunit beta [K01543; EC 7.2.2.19]
Atp6v1a (138832357): V-type H+-transporting ATPase subunit A [K02145; EC 7.1.2.2]
Atp6v0d2 (138805829): V-type H+-transporting ATPase subunit d [K02146]
138806998: V-type H+-transporting ATPase subunit d [K02146]
138815412: V-type H+-transporting ATPase subunit d [K02146]
Atp6v1b1 (138804615): V-type H+-transporting ATPase subunit B [K02147]
Atp6v1b2 (138823329): V-type H+-transporting ATPase subunit B [K02147]
Atp6v1c1 (138805920): V-type H+-transporting ATPase subunit C [K02148]
Atp6v1c2 (138822474): V-type H+-transporting ATPase subunit C [K02148]
138809399: V-type H+-transporting ATPase subunit D [K02149]
Atp6v1d (138833265): V-type H+-transporting ATPase subunit D [K02149]
138816392: V-type H+-transporting ATPase subunit E [K02150]
138817909: V-type H+-transporting ATPase subunit E [K02150]
Atp6v1e2 (138829035): V-type H+-transporting ATPase subunit E [K02150]
Atp6v1f (138809776): V-type H+-transporting ATPase subunit F [K02151]
138819062: V-type H+-transporting ATPase subunit G [K02152]
Atp6v1g1 (138820612): V-type H+-transporting ATPase subunit G [K02152]
Atp6v1g2 (138828253): V-type H+-transporting ATPase subunit G [K02152]
Atp6v1g3 (138841031): V-type H+-transporting ATPase subunit G [K02152]
Atp6v0e2 (138809922): V-type H+-transporting ATPase subunit e [K02153]
Atp6v0e1 (138820207): V-type H+-transporting ATPase subunit e [K02153]
Atp6v0a4 (138809838): V-type H+-transporting ATPase subunit a [K02154]
Tcirg1 (138818790): V-type H+-transporting ATPase subunit a [K02154]
Atp6v0a2 (138828750): V-type H+-transporting ATPase subunit a [K02154]
Atp6v0a1 (138830988): V-type H+-transporting ATPase subunit a [K02154]
138825460: V-type proton ATPase 16 kDa proteolipid subunit c [K02155]
Slc4a1 (138830920): (RefSeq) band 3 anion transport protein [K06573]
Slc12a7 (138841450): (RefSeq) solute carrier family 12 member 7 isoform X1 [K13627]
Ca2 (138805827): carbonic anhydrase 2 [K18245; EC 4.2.1.1]

This pathway is Collecting duct acid secretion - Dipodomys merriami (Merriam's kangaroo rat).
KEGG pathway dmer04966
Class: Organismal Systems > Excretory system

One of the important roles of the collecting duct segment of the kidney nephron is acid secretion. As daily food intake loads acid into the body, urinary acid excretion is essential, and urine pH can drop as low as 4.5. The alpha-intercalated cell of collecting duct is the main responsible for hydrogen secretion into the urine. The carbon dioxide, which is generated in the cells and enters from the blood, is changed to carbonic acid. This carbonic acid is divided into hydrogen ion and bicarbonate ion. Intracellular CA II catalyses the formation of these ions. The hydrogen ion is secreted into the lumen by the luminal H(+)-ATPase. The bicarbonate ion is transported to the blood side by the anion exchanger type 1. Hydrogen ion in the lumen is trapped by urinary buffers. These include ammonium and phosphate.
